Drug metabolism - cytochrome P450 - Octopus bimaculoides (California two-spot octopus)
KEGG pathway obi00982
Organism: Octopus bimaculoides (California two-spot octopus) (Eukaryotes > Animals > other Protostomes > Mollusks)
Projected from a reference pathway through KEGG orthologs, so not all of it need apply to this organism.
Class: Metabolism > Xenobiotics biodegradation and metabolism

## Reactions
Morphine (BAN) => Morphine-3-glucuronide. Morphine + UDP-glucuronate <=> Morphine-3-glucuronide + UDP (R08262, EC 2.4.1.17). Catalysed by glucuronosyltransferase: 106874261, 106874262, 106873623, 106873625.
Morphine (BAN) => Morphine-6-glucuronide. Morphine + UDP-glucuronate <=> Morphine-6-glucuronide + UDP (R08263, EC 2.4.1.17). Catalysed by glucuronosyltransferase: 106874261, 106874262, 106873623, 106873625.
Codeine (USP) => Codeine-6-glucuronide. UDP-glucuronate + Codeine <=> UDP + Codeine-6-glucuronide (R08261, EC 2.4.1.17). Catalysed by glucuronosyltransferase: 106874261, 106874262, 106873623, 106873625.
Tamoxifen (INN) => Tamoxifen N-oxide. Tamoxifen + Oxygen + NADPH + H+ <=> Tamoxifen N-oxide + NADP+ + H2O (R08266, EC 1.14.13.8). Catalysed by dimethylaniline monooxygenase (N-oxide forming) / hypotaurine monooxygenase: 106875875.
Aldophosphamide => 4-Glutathionyl cyclophosphamide. Aldophosphamide + Glutathione <=> 4-Glutathionyl cyclophosphamide + H2O (R08280, EC 2.5.1.18). Catalysed by glutathione S-transferase: 106871406, 106883195, 106883196, 106876868, 106883696, 106881853, 106878224; prostaglandin-H2 D-isomerase / glutathione transferase: 106883247, 106883400, 106870955, 106869767, 106869768, 106869769, 106869775, 106869776, 106869777, 106869780, 106869781, 106869784, 106869786, 106877285, 106877286, 106878678, 106878680, 106869778; glutathione S-transferase kappa 1: 106876882.
Aldophosphamide => Alcophosphamide. Aldophosphamide + NADH + H+ <=> Alcophosphamide + NAD+ (R08281, EC 1.1.1.1). Catalysed by S-(hydroxymethyl)glutathione dehydrogenase / alcohol dehydrogenase: 106880206.
2-Phenyl-1,3-propanediol monocarbamate => 3-Carbamoyl-2-phenylpropionaldehyde. 2-Phenyl-1,3-propanediol monocarbamate + NAD+ <=> 3-Carbamoyl-2-phenylpropionaldehyde + NADH + H+ (R08306, EC 1.1.1.1). Catalysed by S-(hydroxymethyl)glutathione dehydrogenase / alcohol dehydrogenase: 106880206.
4-Hydroxy-5-phenyltetrahydro-1,3-oxazin-2-one => 5-Phenyl-1,3-oxazinane-2,4-dione. 4-Hydroxy-5-phenyltetrahydro-1,3-oxazin-2-one + NAD+ <=> 5-Phenyl-1,3-oxazinane-2,4-dione + NADH + H+ (R08310, EC 1.1.1.1). Catalysed by S-(hydroxymethyl)glutathione dehydrogenase / alcohol dehydrogenase: 106880206.
Didemethylcitalopram => Citalopram aldehyde. Didemethylcitalopram + H2O + Oxygen <=> Citalopram aldehyde + Ammonia + Hydrogen peroxide (R08348, EC 1.4.3.4). Catalysed by monoamine oxidase: 106869901, 106875270, 106881277.
Demethylcitalopram => Citalopram aldehyde. Demethylcitalopram + Oxygen + H2O <=> Citalopram aldehyde + Methylamine + Hydrogen peroxide (R08347, EC 1.4.3.4). Catalysed by monoamine oxidase: 106869901, 106875270, 106881277.
Citalopram (USP/INN) => Citalopram aldehyde. Citalopram + Oxygen + H2O <=> Citalopram aldehyde + Dimethylamine + Hydrogen peroxide (R08346, EC 1.4.3.4). Catalysed by monoamine oxidase: 106869901, 106875270, 106881277.
